# Phytanic Acid Peroxisomal Oxidation (SMP0087217, PW088236)

Organism: Bos taurus
Category: Metabolite Pathway / Metabolic
Propagated by homology from SMP0000450

## Description
Phytanic acid, a branched chain fatty acid, is an important component of fatty acid intake, occuring in meat, fish and dairy products. Due to its methylation, it cannot be a substrate for acyl-CoA dehydrogenase and cannot enter the mitochondrial beta oxidation pathway. Phytanic acid is instead activated to its CoA ester form by a CoA synthetase to phytanoyl-CoA, where it can begin the first cycle of alpha oxidation. Phytanoyl-CoA is a substrate for a specific alpha-hydroxylase (Phytanoyl-CoA hydroxylase), which adds a hydroxyl group to the α-carbon of phytanic acid, creating the 19-carbon homologue, pristanic acid. Pristanic acid then undergoes further metabolism through beta oxidation.

## Proteins
Long-chain fatty acid transport protein 1 (SLC27A1, Q3ZKN0); Phytanoyl-CoA dioxygenase, peroxisomal (PHYH, Q3T0C0); Acetolactate synthase-like protein (ILVBL, Q5E9W6); Aldehyde dehydrogenase family 3 member B1 (ALDH3B1, A6QLG7); ATP binding cassette subfamily D member 1 (ABCD1, Q2KJ57)

## Metabolites
2-Hydroxyphytanoyl-CoA; Acetyl-CoA; Adenosine diphosphate; Adenosine triphosphate; Carbon dioxide; Coenzyme A; Formyl-CoA; Isobutyryl-CoA; NAD; NADH; Oxoglutaric acid; Oxygen; Phytanic acid; Phytanoyl-CoA; Pristanal; Pristanic acid; Propionyl-CoA; Pyrophosphate; Succinic acid; Water

## Reactions
1. Phytanic acid + Adenosine triphosphate + Coenzyme A => Phytanoyl-CoA + Adenosine diphosphate + Pyrophosphate; catalysed by Long-chain fatty acid transport protein 1 (SLC27A1); in Cytoplasm
2. Transport: Phytanoyl-CoA [Cytoplasm] => Phytanoyl-CoA [Peroxisome]; transporter: ATP binding cassette subfamily D member 1 (ABCD1)
3. Oxygen + Oxoglutaric acid + Phytanoyl-CoA => Succinic acid + Carbon dioxide + 2-Hydroxyphytanoyl-CoA; catalysed by Phytanoyl-CoA dioxygenase, peroxisomal (PHYH); EC 1.14.11.18; in Peroxisome
4. 2-Hydroxyphytanoyl-CoA => Pristanal + Formyl-CoA; catalysed by 2-hydroxyacyl-CoA lyase 1 (ILVBL); EC 4.1.-.-; in Peroxisome
5. Water + Pristanal + NAD => Pristanic acid + NADH; catalysed by Aldehyde dehydrogenase family 3 member B1 (ALDH3B1); EC 1.2.1.3; in Peroxisome

## Linked pathways
Beta Oxidation via Pristanic acid, Acetyl-CoA, Propionyl-CoA, Isobutyryl-CoA; Phytanic Acid Peroxisomal Oxidation (SMP0000450) via Pristanic acid

## References
PMID 16305752, PMID 19393038